627089.4 (emmamglass/ProbioticsAndWomensHealth): Pyruvate metabolism
Organism: Mycobacterium simulans
15 reactions and 46 genes.
The model file names no subsystems; reactions are grouped by the subsystem or pathway that their identifiers have in BiGG, VMH, KEGG or MetaCyc, so a group may be only a fragment of its pathway.
Gene identifiers with a prefix, such as erl:AOC36_05010, appear to be sequence matches in KEGG and can belong to other species.

1. Glyoxalase Ii, EC 3.1.2.6
   (R)-S-Lactoylglutathione + H2O <-> GSH + D-Lactate + H+  (cytosol)
   Genes: erl:AOC36_05010 or tni:TVNIR_3069 or mkn:MKAN_26200 or bagr:BA6348_00870 or nah:F5544_14890 or dfo:Dform_00991 or capr:EQM14_09580 or samy:DB32_000913

2. (R)-S-Lactoylglutathione methylglyoxal-lyase (isomerizing), EC 4.4.1.5
   (R)-S-Lactoylglutathione <-> 2-Oxopropanal + GSH  (cytosol)
   Genes: cmr:Cycma_2463 or bgy:BGLY_1332 or mid:MIP_05458 or btk:BT9727_2965 or stp:Strop_1957 or nmk:CHR53_13970 or metk:FVF72_07760 or win:WPG_1463 or rtn:A6122_0786 or sphb:EP837_03312 or bfa:Bfae_25730 or pbv:AR543_15835 or ica:Intca_3191 or bme:BMEI0164 or spun:BFF78_27645

3. (S)-Lactate:oxygen 2-oxidoreductase(decarboxylating), EC 1.13.12.4
   L-Lactate + O2 -> Acetate + H2O + CO2  (cytosol)
   Genes: mmae:MMARE11_17430

4. ATP:acetate adenylyltransferase, EC 6.2.1.1
   ATP + Acetate -> Acetyl adenylate + PPi  (cytosol)
   Genes: mkn:MKAN_12780 or mrb:Mrub_1301 or lok:Loa_02491

5. Acetyl Adenylate:Coa Acetyltransferase, EC 6.2.1.1
   CoA + Acetyl adenylate <-> AMP + Acetyl-CoA + H+  (cytosol)
   Genes: mkn:MKAN_12780 or mrb:Mrub_1301 or lok:Loa_02491

6. Malate Synthase, EC 2.3.3.9, 4.1.3.2
   Glyoxalate + H2O + Acetyl-CoA -> CoA + H+ + L-Malate  (cytosol)
   Genes: mhad:B586_11775

7. 'malic' enzyme, EC 1.1.1.38, 1.1.1.39
   NAD + L-Malate <-> NADH + CO2 + Pyruvate  (cytosol)
   Genes: saca:FFV09_15280 or mkn:MKAN_04620 or mhad:B586_07800 or cyi:CBM981_0512

8. Ppdk, EC 2.7.9.1
   ATP + Phosphate + Pyruvate -> AMP + Phosphoenolpyruvate + PPi + 2 H+  (cytosol)
   Genes: mchi:AN480_06885 or nsr:NS506_06829

9. NTP:pyruvate O2-phosphotransferase, EC 2.7.1.40
   NTP + Pyruvate <-> NDP + Phosphoenolpyruvate + H+  (cytosol)
   Genes: mlp:MLM_2537 or mkn:MKAN_27955

10. Phosphoenolpyruvate Carboxylase, EC 4.1.1.31
   H2O + CO2 + Phosphoenolpyruvate <-> Phosphate + Oxaloacetate + H+  (cytosol)
   Genes: mkn:MKAN_26985

11. (S)-Malate:(acceptor) oxidoreductase, EC 1.1.5.4
   FAD + L-Malate <-> Oxaloacetate + FADH2  (cytosol)
   Genes: mcz:BN45_51248 or acti:UA75_05545

12. ATP:pyruvate, water phosphotransferase, EC 2.7.9.2
   H2O + ATP + Pyruvate -> Phosphate + AMP + Phosphoenolpyruvate + 3 H+  (cytosol)
   Genes: gru:GCWB2_02165 or mir:OCQ_27880

13. L-Lactate Dehydrogenase (Ferricytochrome), EC 1.1.2.3
   2 Cytochrome c3+ + L-Lactate <-> Pyruvate + 2 H+ + 2 Cytochrome c2+  (cytosol)
   Genes: mpa:MAP_4154 or maf:MAF_18940

14. Pyruvate:Ubiquinone Oxidoreductase, EC 1.2.5.1
   Ferricytochrome b1 + H2O + Pyruvate <-> Ferrocytochrome b1 + CO2 + Acetate + 2 H+  (cytosol)
   Genes: mkn:MKAN_01515 or nah:F5544_32900

15. Acylphosphatase, EC 3.6.1.7
   H2O + Acetylphosphate -> Phosphate + Acetate + H+  (cytosol)
   Genes: mkn:MKAN_24080